Transport in Candidatus Lachnocurva vaginae
Subsystem of 699240.12 (emmamglass/Bacterial_Pathogens_GENRE_Database), a genome-scale metabolic model of Candidatus Lachnocurva vaginae. It holds 35 reactions.
The model file names no subsystems; reactions are grouped by the subsystem or pathway that their identifiers have in BiGG, VMH, KEGG or MetaCyc, so a group may be only a fragment of its pathway.

- L-Valine [extracellular] <-> L-Valine [cytosol]. Branched chain amino acid:H+ symporter (Valine), no gene assigned.
- 2 H+ [extracellular] + K+ [extracellular] <-> K+ [cytosol] + 2 H+ [cytosol]. electrogenic potassium:proton antiport, no gene assigned.
- Mn2+ [extracellular] + H+ [extracellular] <-> Mn2+ [cytosol] + H+ [cytosol]. manganese (Mn+2) transport out via proton antiport (periplasm), no gene assigned.
- Episterol [extracellular] <-> Episterol [cytosol]. ATP-dependent permease AUS1, no gene assigned.
- methymenaquinol 7 [extracellular] + 2 Co3+ [extracellular] <-> methylmenaquinone 7 [cytosol] + 2 H+ [cytosol] + 2 Co2+ [cytosol]. Co(III) Reductase: S. oneidensis, no gene assigned.
- Co2+ [extracellular] <-> Co2+ [cytosol]. cobalt (Co+2) transport via diffusion (extracellular to periplasm), no gene assigned.
- Sulfite [extracellular] + 3 methymenaquinol 7 [extracellular] <-> 3 H2O [cytosol] + H2S [cytosol] + 3 methylmenaquinone 7 [cytosol]. Sulfite Reductase (methylmenaquinone), no gene assigned.
- hexacosanoate [extracellular] <-> hexacosanoate [cytosol]. fatty acid peroxisomal transport, no gene assigned.
- LL-2,6-Diaminopimelate [extracellular] + H2O [cytosol] + ATP [cytosol] -> LL-2,6-Diaminopimelate [cytosol] + ADP [cytosol] + Phosphate [cytosol] + H+ [cytosol]. ATP phosphohydrolase (polar-amino-acid-importing), no gene assigned.
- Ca2+ [extracellular] + Na+ [extracellular] <-> Ca2+ [cytosol] + Na+ [cytosol]. calcium / sodium antiporter (1:1), no gene assigned.
- Phosphate [extracellular] <-> ATP [cytosol] + ADP [cytosol] + Phosphate [cytosol]. ADP:ATP exchange, no gene assigned.
- 2 L-Histidine [extracellular] + 2 H+ [extracellular] <-> 2 H+ [cytosol] + 2 L-Histidine [cytosol]. Cotransport of L-histidine and H+, no gene assigned.
- 2 H+ [extracellular] + Mg [extracellular] <-> 2 H+ [cytosol] + Mg [cytosol]. magnesium (Mg+2) transport in/out via proton antiport (periplasm), no gene assigned.
- Dethiobiotin [extracellular] <-> Dethiobiotin [cytosol]. Transport of dethiobiotin, mitochondrial, no gene assigned.
- TPP [extracellular] <-> TPP [cytosol]. Mitochondrial thiamine pyrophosphate carrier 1, no gene assigned.
- 2 Cl- [extracellular] + H+ [extracellular] <-> H+ [cytosol] + 2 Cl- [cytosol]. Chloride/Proton Antiport, no gene assigned.
- 3 ADP [cytosol] + 3 Phosphate [extracellular] + 14 H+ [extracellular] <-> 3 H2O [cytosol] + 3 ATP [cytosol] + 11 H+ [cytosol]. Light_rxn_2, no gene assigned.
- L-Asparagine [extracellular] <-> L-Asparagine [cytosol]. Trans-Rxnbwi-115362.Ce.Maizeexp.Asn_Asn, no gene assigned.
- 2 H+ [extracellular] + 2 L-Leucine [extracellular] <-> 2 H+ [cytosol] + 2 L-Leucine [cytosol]. Cotransport of L-leucine and H+, no gene assigned.
- L-Arginine [extracellular] + L-Glutamine [extracellular] <-> L-Arginine [cytosol] + L-Glutamine [cytosol]. sodium independent glutamine/arginine exchange, no gene assigned.
- L-Isoleucine [extracellular] <-> L-Isoleucine [cytosol]. L-isoleucine transport via diffusion (extracellular to periplasm), no gene assigned.
- 2 L-Serine [extracellular] + 2 H+ [extracellular] <-> 2 L-Serine [cytosol] + 2 H+ [cytosol]. Cotransport of L-serine and H+, no gene assigned.
- 2 L-Phenylalanine [extracellular] + 2 H+ [extracellular] <-> 2 L-Phenylalanine [cytosol] + 2 H+ [cytosol]. Cotransport of L-phenylalanine and H+, no gene assigned.
- L-Lysine [extracellular] + H+ [extracellular] <-> L-Lysine [cytosol] + H+ [cytosol]. L-Lysine Transport Out Via Proton Antiport Reversible, no gene assigned.
- 2 H+ [extracellular] + 2 L-Cysteine [extracellular] <-> 2 H+ [cytosol] + 2 L-Cysteine [cytosol]. Cotransport of L-cysteine and H+, no gene assigned.
- L-Threonine [extracellular] <-> L-Threonine [cytosol]. L-threonine transport via diffusion (extracellular to periplasm), no gene assigned.
- Campesterol [extracellular] <-> Campesterol [cytosol]. -, no gene assigned.
- Histidine [cytosol] + ADP [cytosol] -> ATP [cytosol] + Histidine [extracellular]. JM_Cre_656, no gene assigned.
- 2 L-Alanine [extracellular] + 2 H+ [extracellular] <-> 2 L-Alanine [cytosol] + 2 H+ [cytosol]. Cotransport of L-alanine and H+, no gene assigned.
- L-Glutamate [extracellular] + L-Aspartate [extracellular] <-> L-Glutamate [cytosol] + L-Aspartate [cytosol]. aspartate-glutamate peroxisomal shuttle, no gene assigned.
- 2 L-Methionine [extracellular] + 2 H+ [extracellular] <-> 2 L-Methionine [cytosol] + 2 H+ [cytosol]. Cotransport of L-methionine and H+, no gene assigned.
- L-Tyrosine [extracellular] <-> L-Tyrosine [cytosol]. L-tyrosine transport via diffusion (extracellular to periplasm), no gene assigned.
- 2 Glycine [extracellular] + 2 H+ [extracellular] <-> 2 Glycine [cytosol] + 2 H+ [cytosol]. Cotransport of L-glycine and H+, no gene assigned.
- L-Proline [extracellular] <-> L-Proline [cytosol]. L-proline transport via diffusion (extracellular to periplasm), no gene assigned.
- L-Tryptophan [extracellular] <-> L-Tryptophan [cytosol]. tryptophan uptake, no gene assigned.